Organism: Yoonia maricola. Proteins placed by automatic annotation (unreviewed entries).

Other members. Genes: efp (BC777_1567, A0A2M8WP44)

Pathway: polypeptide chain elongation (protein biosynthesis) in Yoonia maricola.
